Organism: Neisseria lactamica. Proteins placed by automatic annotation (unreviewed entries).

Other members. Genes: lgtH (Q7WUX7), lgtB (Q7WUX9), lgtB2 (NCTC10616_02015, A0A378VMQ7), lex1 (NCTC10616_02011, A0A378VMS4)

Pathway: lipooligosaccharide biosynthesis (bacterial outer membrane biogenesis) in Neisseria lactamica.
